Organism: Gossypium raimondii. PlantSEED functional roles with their genes and reactions; genes were assigned by protein similarity to curated Arabidopsis enzymes.

Aspartokinase (EC 2.7.2.4)
  genes: Gorai.001G275700.1, Gorai.006G000400.1, Gorai.004G267200.1
  ATP + L-Aspartate <=> ADP + 4-Phospho-L-aspartate
Aspartate-semialdehyde dehydrogenase (EC 1.2.1.11)
  genes: Gorai.013G028900.1, Gorai.008G170900.1
  NADP + Phosphate + L-Aspartate4-semialdehyde <=> NADPH + H+ + 4-Phospho-L-aspartate
Homoserine kinase (EC 2.7.1.39)
  genes: Gorai.005G216700.1
  ATP + L-Homoserine <=> ADP + H+ + O-Phospho-L-homoserine
Threonine synthase (EC 4.2.3.1)
  genes: Gorai.011G062900.1, Gorai.009G034200.1, Gorai.010G085500.1
  H2O + O-Phospho-L-homoserine => Phosphate + L-Threonine
Homoserine dehydrogenase (EC 1.1.1.3)
  genes: Gorai.004G267200.1
  NAD + L-Homoserine <=> NADH + H+ + L-Aspartate4-semialdehyde
  NADP + L-Homoserine <=> NADPH + H+ + L-Aspartate4-semialdehyde
4-hydroxy-tetrahydrodipicolinate synthase (EC 4.3.3.7)
  genes: Gorai.008G114500.1, Gorai.004G160600.1
  Pyruvate + L-Aspartate4-semialdehyde => 2 H2O + H+ + Dihydrodipicolinate
4-hydroxy-tetrahydrodipicolinate reductase (EC 1.17.1.8)
  genes: Gorai.007G347100.1, Gorai.001G202100.1, Gorai.006G046600.1
  NADP + tetrahydrodipicolinate <=> NADPH + H+ + Dihydrodipicolinate
  NAD + tetrahydrodipicolinate <=> NADH + H+ + Dihydrodipicolinate
Diaminopimelate epimerase (EC 5.1.1.7)
  genes: Gorai.009G423800.1
  LL-2,6-Diaminopimelate <=> meso-2,6-Diaminopimelate
Diaminopimelate decarboxylase (EC 4.1.1.20)
  genes: Gorai.008G030100.1, Gorai.013G035500.1
  H+ + meso-2,6-Diaminopimelate => CO2 + L-Lysine
L,L-diaminopimelate aminotransferase (EC 2.6.1.83)
  genes: Gorai.005G262500.1, Gorai.009G241000.1, Gorai.005G218300.1
  2-Oxoglutarate + LL-2,6-Diaminopimelate => H2O + L-Glutamate + H+ + tetrahydrodipicolinate

PlantSEED subsystem: Lysine and threonine metabolism.
Class: Amino acids
MetaCyc pathways covered: L-threonine biosynthesis; L-homoserine biosynthesis; L-lysine biosynthesis VI